Glyoxylate and dicarboxylate metabolism - Paraburkholderia megapolitana
KEGG pathway pmeg00630
Organism: Paraburkholderia megapolitana (Prokaryotes > Bacteria > Betaproteobacteria > Paraburkholderia)
Projected from a reference pathway through KEGG orthologs, so not all of it need apply to this organism.
Class: Metabolism > Carbohydrate metabolism

Glyoxylate cycle (module M00012, complete in this genome):
(1) Acetyl-CoA + Oxaloacetate <=> Citrate. Citrate + CoA <=> Acetyl-CoA + H2O + Oxaloacetate (R00351, EC 2.3.3.1, 2.3.3.5). Catalysed by citrate synthase: gltA (FNZ07_00770), gltA (FNZ07_06065), FNZ07_20435, FNZ07_29485; 2-methylcitrate synthase: prpC (FNZ07_06020), prpC (FNZ07_10640).
(2) Citrate <=> cis-Aconitate. Citrate <=> cis-Aconitate + H2O (R01325, EC 4.2.1.3). Catalysed by aconitate hydratase: acnA (FNZ07_03160), acnA (FNZ07_06005).
(3) cis-Aconitate <=> Isocitrate. Isocitrate <=> cis-Aconitate + H2O (R01900, EC 4.2.1.3). Catalysed by aconitate hydratase: acnA.
(4) Isocitrate => Glyoxylate. Isocitrate <=> Succinate + Glyoxylate (R00479, EC 4.1.3.1). Catalysed by isocitrate/methylisocitrate lyase: aceA (FNZ07_24870).
(5) Acetyl-CoA + Glyoxylate <=> (S)-Malate. (S)-Malate + CoA <=> Acetyl-CoA + H2O + Glyoxylate (R00472, EC 2.3.3.9). Catalysed by malate synthase: FNZ07_24890.
(6) (S)-Malate <=> Oxaloacetate. (S)-Malate + NAD+ <=> Oxaloacetate + NADH + H+ (R00342, EC 1.1.1.37). Catalysed by malate dehydrogenase: FNZ07_06030.

Photorespiration (module M00532, partly present):
(1) D-Ribulose 1,5-bisphosphate => 2-Phosphoglycolate + 3-Phospho-D-glycerate. Reaction R03140. No gene is listed for this step.
(2) 2-Phosphoglycolate => Glycolate. 2-Phosphoglycolate + H2O <=> Glycolate + Orthophosphate (R01334, EC 3.1.3.18). Catalysed by phosphoglycolate phosphatase: FNZ07_23555, FNZ07_27565, FNZ07_31030.
(3) Glycolate + Oxygen <=> Glyoxylate + Hydrogen peroxide (R00475, EC 1.1.3.15). Catalysed by glycolate dehydrogenase FAD-linked subunit: FNZ07_16295; glycolate dehydrogenase FAD-binding subunit: glcE (FNZ07_16290); glycolate dehydrogenase iron-sulfur subunit: glcF (FNZ07_16285).
(4) Hydrogen peroxide => Oxygen. 2 Hydrogen peroxide <=> Oxygen + 2 H2O (R00009, EC 1.11.1.6). Catalysed by catalase: FNZ07_00635, FNZ07_11410, FNZ07_16260.
(5) From the product of step 3: Glyoxylate + L-Glutamate => 2-Oxoglutarate + Glycine. Glycine + 2-Oxoglutarate <=> Glyoxylate + L-Glutamate (R00372, EC 2.6.1.44, 2.6.1.-). Catalysed by alanine-glyoxylate transaminase / serine-glyoxylate transaminase / serine-pyruvate transaminase: FNZ07_05475, FNZ07_09045, FNZ07_16715; 2-aminoadipate transaminase: FNZ07_06870, FNZ07_19165.
- Alternative to step 5: Glyoxylate => Glycine. L-Alanine + Glyoxylate <=> Pyruvate + Glycine (R00369, EC 2.6.1.44, 2.6.1.-). Catalysed by alanine-glyoxylate transaminase / serine-glyoxylate transaminase / serine-pyruvate transaminase: FNZ07_05475, FNZ07_09045, FNZ07_16715; 2-aminoadipate transaminase: FNZ07_06870, FNZ07_19165.
(6) Glycine => L-Serine. 5,10-Methylenetetrahydrofolate + Glycine + H2O <=> Tetrahydrofolate + L-Serine (R00945, EC 2.1.2.1). Catalysed by glycine hydroxymethyltransferase: FNZ07_10350, FNZ07_16605.
(7) L-Serine + Glyoxylate <=> Hydroxypyruvate + Glycine (R00588, EC 2.6.1.45). Catalysed by alanine-glyoxylate transaminase / serine-glyoxylate transaminase / serine-pyruvate transaminase: FNZ07_05475, FNZ07_09045, FNZ07_16715.
(8) Hydroxypyruvate => D-Glycerate. D-Glycerate + NAD+ <=> Hydroxypyruvate + NADH + H+ (R01388, EC 1.1.1.81). Catalysed by glyoxylate/hydroxypyruvate/2-ketogluconate reductase: FNZ07_24080, FNZ07_27610; glyoxylate/hydroxypyruvate reductase: FNZ07_02770, FNZ07_14865. Alternatively: D-Glycerate + NADP+ <=> Hydroxypyruvate + NADPH + H+ (R01392, EC 1.1.1.79, 1.1.1.81). Catalysed by glyoxylate/hydroxypyruvate/2-ketogluconate reductase: FNZ07_24080, FNZ07_27610; glyoxylate/hydroxypyruvate reductase: FNZ07_02770, FNZ07_14865.
(9) D-Glycerate => 3-Phospho-D-glycerate. Reaction R01514. No gene is listed for this step.
(10) From the product of step 7: Glycine => Ammonia. Glycine + Tetrahydrofolate + NAD+ <=> 5,10-Methylenetetrahydrofolate + Ammonia + CO2 + NADH + H+ (R01221, EC 1.4.1.27). Catalysed by glycine cleavage system P protein (glycine dehydrogenase): gcvP (FNZ07_33075); dihydrolipoyl dehydrogenase: lpdA (FNZ07_21385), lpdA (FNZ07_25420); glycine cleavage system T protein (aminomethyltransferase): gcvT (FNZ07_33065); glycine cleavage system H protein: gcvH (FNZ07_33070).

Further reactions:
- Acetyl-CoA => Acetoacetyl-CoA. 2 Acetyl-CoA <=> CoA + Acetoacetyl-CoA (R00238, EC 2.3.1.9). Catalysed by acetyl-CoA C-acetyltransferase: FNZ07_14915, FNZ07_21550, FNZ07_22330, FNZ07_22360.
- Acetoacetyl-CoA => (R)-3-Hydroxybutanoyl-CoA. (R)-3-Hydroxybutanoyl-CoA + NADP+ <=> Acetoacetyl-CoA + NADPH + H+ (R01977, EC 1.1.1.36). Catalysed by acetoacetyl-CoA reductase: FNZ07_07860, FNZ07_22335.
- Glyoxylate => 2-Hydroxy-3-oxopropanoate. 2 Glyoxylate <=> 2-Hydroxy-3-oxopropanoate + CO2 (R00013, EC 4.1.1.47). Catalysed by tartronate-semialdehyde synthase: gcl (FNZ07_22045).
- Oxalate => Formate. Oxalate <=> Formate + CO2 (R00522, EC 4.1.1.2). Catalysed by oxalate decarboxylase: FNZ07_05005, FNZ07_17790.
- Formate <=> CO2. Formate + NAD+ <=> H+ + CO2 + NADH (R00519, EC 1.17.1.9). Catalysed by formate dehydrogenase: FNZ07_06340; formate dehydrogenase major subunit: FNZ07_28050; formate dehydrogenase iron-sulfur subunit: FNZ07_28045; formate dehydrogenase subunit delta: FNZ07_28055; formate dehydrogenase subunit gamma: FNZ07_28040.
- Oxalyl-CoA => Formyl-CoA. Oxalyl-CoA <=> Formyl-CoA + CO2 (R01908, EC 4.1.1.8). Catalysed by oxalyl-CoA decarboxylase: FNZ07_11425.
- Formyl-CoA => Oxalyl-CoA + Formate. Formyl-CoA + Oxalate <=> Formate + Oxalyl-CoA (R07290, EC 2.8.3.16). Catalysed by formyl-CoA transferase: frc (FNZ07_02380), frc (FNZ07_11430).
- Glycolaldehyde <=> Glycolate. Glycolaldehyde + NAD+ + H2O <=> Glycolate + NADH + H+ (R01333, EC 1.2.1.21). Catalysed by lactaldehyde dehydrogenase / glycolaldehyde dehydrogenase: aldA (FNZ07_08455).
- Glycolate <=> Glyoxylate. Glycolate + NADP+ <=> Glyoxylate + NADPH + H+ (R00465, EC 1.1.1.79). Catalysed by glyoxylate/hydroxypyruvate/2-ketogluconate reductase: FNZ07_24080, FNZ07_27610; glyoxylate/hydroxypyruvate reductase: FNZ07_02770, FNZ07_14865.
- Glycolate => Glyoxylate. Glycolate + Acceptor <=> Glyoxylate + Reduced acceptor (R00476, EC 1.1.99.14). Catalysed by glycolate dehydrogenase FAD-linked subunit: FNZ07_16295; glycolate dehydrogenase FAD-binding subunit: glcE; glycolate dehydrogenase iron-sulfur subunit: glcF.
- L-Glutamate => L-Glutamine. ATP + L-Glutamate + Ammonia <=> ADP + Orthophosphate + L-Glutamine (R00253, EC 6.3.1.2). Catalysed by glutamine synthetase: FNZ07_01320, FNZ07_11810, glnA (FNZ07_25595).
- Hydroxypyruvate <=> 2-Hydroxy-3-oxopropanoate (R01394, EC 5.3.1.22). Catalysed by hydroxypyruvate isomerase: hyi (FNZ07_22040).
- D-Glycerate <=> 2-Hydroxy-3-oxopropanoate. D-Glycerate + NAD+ <=> 2-Hydroxy-3-oxopropanoate + NADH + H+ (R01745, EC 1.1.1.60). Catalysed by 2-hydroxy-3-oxopropionate reductase: FNZ07_22035, FNZ07_27205.
- D-Glycerate <=> 2-Hydroxy-3-oxopropanoate. D-Glycerate + NADP+ <=> 2-Hydroxy-3-oxopropanoate + NADPH + H+ (R01747, EC 1.1.1.60). Catalysed by 2-hydroxy-3-oxopropionate reductase: FNZ07_22035, FNZ07_27205.
- D-Glycerate => 2-Phospho-D-glycerate. D-Glycerate + ATP <=> 2-Phospho-D-glycerate + ADP (R08572, EC 2.7.1.165). Catalysed by glycerate 2-kinase: FNZ07_22535.
- Acetate => Acetyl-CoA. ATP + Acetate + CoA <=> AMP + Diphosphate + Acetyl-CoA (R00235, EC 6.2.1.1). Catalysed by acetyl-CoA synthetase: FNZ07_00830, acs (FNZ07_20150).
- 4-Hydroxy-2-oxoglutarate <=> Pyruvate + Glyoxylate (R00470, EC 4.1.3.42). Catalysed by 2-dehydro-3-deoxyphosphogluconate aldolase / (4S)-4-hydroxy-2-oxoglutarate aldolase: eda (FNZ07_15975).
- N-Formylderivatives => Formate. N-Formyl-L-glutamate + H2O <=> Formate + L-Glutamate (R00525, EC 3.5.1.68). Catalysed by N-formylglutamate deformylase: hutG (FNZ07_20395).
- N-Formylderivatives => Formate. 10-Formyltetrahydrofolate + H2O <=> Formate + Tetrahydrofolate (R00944, EC 3.5.1.10). Catalysed by formyltetrahydrofolate deformylase: purU (FNZ07_10495), purU (FNZ07_15650), purU (FNZ07_17835).
- N-Formylderivatives => Formate. L-Formylkynurenine + H2O <=> Formate + L-Kynurenine (R01959, EC 3.5.1.9). Catalysed by arylformamidase: kynB (FNZ07_29745).
- meso-Tartaric acid <=> 2-Hydroxy-3-oxosuccinate. meso-Tartaric acid + NAD+ <=> 2-Hydroxy-3-oxosuccinate + NADH + H+ (R02545, EC 1.1.1.93). Catalysed by tartrate dehydrogenase/decarboxylase / D-malate dehydrogenase: FNZ07_08715, FNZ07_14505.
- (R,R)-Tartaric acid <=> 2-Hydroxy-3-oxosuccinate. (R,R)-Tartaric acid + NAD+ <=> 2-Hydroxy-3-oxosuccinate + NADH + H+ (R06180, EC 1.1.1.93). Catalysed by tartrate dehydrogenase/decarboxylase / D-malate dehydrogenase: FNZ07_08715, FNZ07_14505.

Compounds on the reference map, across all species:
Oxygen; CO2; Ammonia; Pyruvate; Acetyl-CoA; L-Glutamate; 2-Oxoglutarate; Hydrogen peroxide; Acetate; Oxaloacetate; Glycine; Succinate; Glyoxylate; Formate; L-Glutamine; L-Serine; Succinyl-CoA; Propanoyl-CoA; Glycerone phosphate; Butanoyl-CoA; (S)-Malate; Citrate; Glycolate; Hydroxypyruvate; 3-Phospho-D-glycerate; Oxalate; D-Glycerate; Glycolaldehyde; Isocitrate; Oxalyl-CoA; Acetoacetyl-CoA; cis-Aconitate; meso-Tartaric acid; 2-Phospho-D-glycerate; (S)-Methylmalonyl-CoA; Formyl-CoA; Crotonoyl-CoA; Pentanoyl-CoA; (R,R)-Tartaric acid; Dihydroxyfumarate; 2-Phosphoglycolate; 4-Hydroxy-2-oxoglutarate; 2-Hydroxy-3-oxopropanoate; D-Ribulose 1,5-bisphosphate; (R)-Methylmalonyl-CoA; Ethylene glycol; Mesaconate; 3-Ethylmalate; 3-Oxalomalate; 3-Propylmalate; Formyl phosphate; 2-Hydroxy-3-oxoadipate; 2-Hydroxy-3-oxosuccinate; trans-2,3-Epoxysuccinate; (R)-3-Hydroxybutanoyl-CoA; L-threo-3-Methylaspartate; L-Malyl-CoA; L-erythro-3-Methylmalyl-CoA; 2-Methylfumaryl-CoA; N-Formylderivatives; (2S)-Ethylmalonyl-CoA; (2S)-Methylsuccinyl-CoA; (2R)-Ethylmalonyl-CoA; D-Ribulose 1-phosphate

Modules complete in this genome:
- Glyoxylate cycle (M00012)
- Glycine cleavage system (M00621)

Related pathways:
- Glycolysis / Gluconeogenesis; Citrate cycle (TCA cycle); Pentose phosphate pathway; Ascorbate and aldarate metabolism; Fatty acid degradation; Purine metabolism; Alanine, aspartate and glutamate metabolism; Glycine, serine and threonine metabolism; Pyruvate metabolism; Carbon fixation by Calvin cycle; Vitamin B6 metabolism; Nitrogen metabolism
